Galactose metabolism - Nitrosospira multiformis
KEGG pathway nmu00052
Organism: Nitrosospira multiformis (Prokaryotes > Bacteria > Betaproteobacteria > Nitrosospira)
Genes are placed on KEGG's reference pathway by orthology. The organism may not use every step.
Class: Metabolism > Carbohydrate metabolism

UDP-Gal biosynthesis, Gal => UDP-Gal (module M00554, complete in this genome)
1. alpha-D-Galactose => alpha-D-Galactose 1-phosphate. ATP + alpha-D-Galactose <=> ADP + alpha-D-Galactose 1-phosphate (R01092, EC 2.7.1.6). Catalysed by galactokinase: Nmul_A1938.
2. alpha-D-Galactose 1-phosphate <=> UDP-alpha-D-galactose. UDP-glucose + alpha-D-Galactose 1-phosphate <=> D-Glucose 1-phosphate + UDP-alpha-D-galactose (R00955, EC 2.7.7.12). Catalysed by UDPglucose--hexose-1-phosphate uridylyltransferase: Nmul_A1939.

Further reactions
- UDP-alpha-D-galactose <=> UDP-glucose. UDP-glucose <=> UDP-alpha-D-galactose (R00291, EC 5.1.3.2). Catalysed by UDP-glucose 4-epimerase: Nmul_A0260, Nmul_A0427, Nmul_A2404.
- D-Tagatose 6-phosphate <=> D-Tagatose 1,6-bisphosphate. D-Tagatose 6-phosphate + ATP <=> D-Tagatose 1,6-bisphosphate + ADP (R03236, EC 2.7.1.11). Catalysed by ATP-dependent phosphofructokinase / diphosphate-dependent phosphofructokinase: Nmul_A0740.
- alpha-D-Glucose <=> alpha-D-Glucose 6-phosphate. ATP + alpha-D-Glucose <=> ADP + alpha-D-Glucose 6-phosphate (R01786, EC 2.7.1.2). Catalysed by glucokinase: Nmul_A1872.
- Sucrose => D-Glucose + D-Fructose. Sucrose + H2O <=> D-Fructose + D-Glucose (R00801, EC 3.2.1.10). Catalysed by oligo-1,6-glucosidase: Nmul_A1251.
- D-Glucose 1-phosphate <=> UDP-glucose. UTP + D-Glucose 1-phosphate <=> Diphosphate + UDP-glucose (R00289, EC 2.7.7.9). Catalysed by UTP--glucose-1-phosphate uridylyltransferase: Nmul_A0648, Nmul_A0680.
- D-Glucose 1-phosphate <=> alpha-D-Glucose 6-phosphate (R00959, EC 5.4.2.2). Catalysed by phosphoglucomutase: Nmul_A0467; phosphomannomutase / phosphoglucomutase: Nmul_A1062.

Modules complete in this genome
- UDP-Gal biosynthesis, Gal => UDP-Gal (M00554)
